Chondroitin sulfate biosynthesis in Eudyptes chrysocome

Class: Glycan metabolism. Proteins placed by automatic annotation (unreviewed entries).

Member: protein xylosyltransferase (EC 2.4.2.26). Genes: Xylt2 (FQV12_0002713, A0A8J4KHM0), XYLT1 (FQV12_0000658, A0A8J4L7F4)
  L-seryl-[protein] + UDP-alpha-D-xylose = 3-O-(beta-D-xylosyl)-L-seryl-[protein] + UDP + H(+) [RHEA:50192]
